Organism: Mus musculus

Inferred computationally, by protein orthology, from the curated human pathway; names of forms and residue numbers follow that pathway's proteins.

Steps in order:

(1) ATF6 (ATF6-alpha) translocates from the endoplasmic reticulum to the Golgi
Equation: ATF6 {glycosylated residue at 472, glycosylated residue at 584, glycosylated residue at 643} [endoplasmic reticulum membrane] -> ATF6 {glycosylated residue at 472, glycosylated residue at 584, glycosylated residue at 643} [Golgi membrane]
References, PMID: 15657421, 11821395, 12110171
Leads to: step 2

(2) MBTPS1 (S1P) cleaves ATF6 (ATF6-alpha)
Equation: ATF6 {glycosylated residue at 472, glycosylated residue at 584, glycosylated residue at 643} -> ATF6(1-419) + ATF6(420-670) {glycosylated residue at 472, glycosylated residue at 584, glycosylated residue at 643}
Location: Golgi membrane
Catalysed by: Mbtps1, serine-type endopeptidase activity (EC 3.4.21.-)
References, PMID: 11163209, 15299016, 10564271
Leads to: step 3

(3) MBTPS2 (S2P) cleaves ATF6 (ATF6-alpha)
Equation: ATF6(1-419) [Golgi membrane] -> ATF6(1-380) [cytosol] + ATF6(380-419) [Golgi membrane]
Catalysed by: MBTPS2 [Golgi membrane], metalloendopeptidase activity (EC 3.4.24.-)
References, PMID: 11163209, 15299016, 10564271
Leads to: step 4

(4) ATF6 (ATF6-alpha) translocates from the cytosol to the nucleus
Equation: ATF6(1-380) [cytosol] -> ATF6(1-380) [nucleoplasm]
References, PMID: 10564271, 10856300

Genes (3): Atf6, Mbtps1, Mbtps2

Name of the pathway: ATF6 (ATF6-alpha) activates chaperones
Reactome R-MMU-381033; GO: ATF6-mediated unfolded protein response (GO:0036500)

Parent pathway: Unfolded Protein Response (UPR)

References, PMID: 25821458, 18048764, 18436705, 18038217